Galactose metabolism in Bradyrhizobium neotropicale

Class: Carbohydrate metabolism. Proteins placed by automatic annotation (unreviewed entries).

Member: UDP-glucose 4-epimerase (EC 5.1.3.2). Genes: AXW67_12740 (A0A176Z7N5), AXW67_11985 (A0A176Z7T7), AXW67_35580 (A0A176ZGX3)
  UDP-alpha-D-glucose = UDP-alpha-D-galactose [RHEA:22168]
